Biosynthesis of various plant secondary metabolites - Kosakonia oryzendophytica
KEGG pathway koo00999
Organism: Kosakonia oryzendophytica (Prokaryotes > Bacteria > Enterobacteria > Kosakonia)
Derived from the reference map by orthology, which does not show that the pathway is active here.
Only part of this genome's gene assignments is listed here.
Class: Metabolism > Biosynthesis of other secondary metabolites

Reactions:
L-Methionine => S-Adenosyl-L-methionine. Orthophosphate + Diphosphate + S-Adenosyl-L-methionine <=> ATP + L-Methionine + H2O (R00177, EC 2.5.1.6). Catalysed by S-adenosylmethionine synthetase: metK (O9K67_04045).
cis-beta-D-Glucosyl-2-hydroxycinnamate => cis-2-Hydroxycinnamate. cis-beta-D-Glucosyl-2-hydroxycinnamate + H2O <=> cis-2-Hydroxycinnamate + D-Glucose (R04998, EC 3.2.1.21). Catalysed by beta-glucosidase: bglX (O9K67_08340).
3-Dehydroshikimate => 3,5-Dehydroshikimate. 3-Dehydroshikimate + NADP+ <=> 3,5-Dehydroshikimate + NADPH + H+ (R12885, EC 1.1.1.25). Catalysed by shikimate dehydrogenase: aroE (O9K67_02515).
